Cell wall organisation > cutin and suberin > alkyl-hydrocinnamate biosynthesis > feruroyl-coenzyme A transferase
Setaria italica, MapMan bin assignment (PLAZA 5.0)

Identifier: 21.9.2.1
Parent bin: Cell wall organisation > cutin and suberin > alkyl-hydrocinnamate biosynthesis

Genes assigned to this bin (3):
- Seita.9G295200
- Seita.5G434700
- Seita.8G128800
